Glutathione metabolism in Peptoniphilus timonensis JC401
Subsystem of AGORA2 Peptoniphilus timonensis JC401, a genome-scale metabolic model of Peptoniphilus timonensis JC401, version 2.01. It holds 5 reactions and 9 genes.
Reactions are grouped by the subsystem they have in other AGORA2 strains.

reaction | equation | compartment | EC | gene rule | PMID
5GLUP5T1: (5-Glutamyl)-peptide:amino-acid 5-glutamyltransferase | L-3-Cyanoalanine + L-glutamate + H+ ⇌ gamma-Glutamyl-beta-cyanoalanine + H2O | cytoplasm | 2.3.2.2 | g.24182.CDS.1481 | -
5GLUP5T2: (5-Glutamyl)-peptide:amino-acid 5-glutamyltransferase | L-3-Cyanoalanine + L-glutamate + 2 H+ → gamma-Glutamyl-3-aminopropiononitrile + CO2 + H2O | cytoplasm | 2.3.2.2 | g.24182.CDS.1481 | -
AMPTASECG: Alanyl Aminopeptidase (Cys-Gly) | L-cysteinylglycine + H2O → L-cysteine + Glycine | cytoplasm | 3.4.11.1, 3.4.11.2, 3.4.11.23, 3.4.13.-, 3.4.13.18 | g.24182.CDS.651 or g.24182.CDS.1624 or g.24182.CDS.1639 or g.24182.CDS.385 or g.24182.CDS.336 or g.24182.CDS.1678 or g.24182.CDS.805 | -
GGTA: Gamma-glutamyltransferase | L-cysteinylglycine + L-glutamate → Reduced glutathione + H2O | cytoplasm | 2.3.2.2 | g.24182.CDS.1481 | -
GTHP: Glutathione Peroxidase | 2 Reduced glutathione + Hydrogen peroxide → Oxidized glutathione + 2 H2O | cytoplasm | 1.11.1.9 | g.24182.CDS.8 or g.24182.CDS.8 | -

Genes: g.24182.CDS.1481, g.24182.CDS.651, g.24182.CDS.1624, g.24182.CDS.1639, g.24182.CDS.385, g.24182.CDS.336, g.24182.CDS.1678, g.24182.CDS.805, g.24182.CDS.8